GDP-L-fucose biosynthesis via de novo pathway in Sulfitobacter undariae

Class: Nucleotide-sugar biosynthesis. Proteins placed by automatic annotation (unreviewed entries).

Sub-pathway: GDP-L-fucose from GDP-alpha-D-mannose
Step 2 of 2: GDP-L-fucose synthase (EC 1.1.1.271). Genes: fcl (GGR95_003567, A0A7W6E6Z2)
  GDP-beta-L-fucose + NADP(+) = GDP-4-dehydro-alpha-D-rhamnose + NADPH + H(+) [RHEA:18885]
